N(7)-methylguanine-tRNA biosynthesis in Bradyrhizobium commune

Class: tRNA modification. Proteins placed by automatic annotation (unreviewed entries).

Member: tRNA (guanine(46)-N(7))-methyltransferase (EC 2.1.1.33). Genes: trmB (IC761_00215, A0A7S9H0J0)
  guanosine(46) in tRNA + S-adenosyl-L-methionine = N(7)-methylguanosine(46) in tRNA + S-adenosyl-L-homocysteine [RHEA:42708]
